MapMan bin: Phytohormone action > abscisic acid > perception and signalling > perception modulator (SOAR)
Species: Brassica rapa
Database: MapMan bin assignment (PLAZA 5.0)
Identifier: 11.1.2.7
Parent bin: Phytohormone action > abscisic acid > perception and signalling

Genes assigned to this bin (1):
- BraA10t44699Z
